Organism: Punica granatum
Source: MapMan bin assignment (PLAZA 5.0)

Genes assigned to this bin (2):
- PGR042G0262
- PGR102G2084

MapMan bin: Nutrient uptake > sulfur assimilation > sulfate assimilation > adenosine phosphosulfate kinase (APK)
Identifier: 25.2.1.2
Parent bin: Nutrient uptake > sulfur assimilation > sulfate assimilation
